Organism: Cellulosimicrobium funkei. Proteins placed by automatic annotation (unreviewed entries).

Sub-pathway: IMP from 5-formamido-1-(5-phospho-D-ribosyl)imidazole-4-carboxamide
Step 1 of 1: IMP cyclohydrolase (EC 3.5.4.10); phosphoribosylaminoimidazolecarboxamide formyltransferase (EC 2.1.2.3). Genes: purH (FB00_17155, A0A0H2KIM4), purH (E1O70_09830, A0A4Y8R2P3)
  IMP + H2O = 5-formamido-1-(5-phospho-D-ribosyl)imidazole-4-carboxamide [RHEA:18445]
  (6R)-10-formyltetrahydrofolate + 5-amino-1-(5-phospho-beta-D-ribosyl)imidazole-4-carboxamide = 5-formamido-1-(5-phospho-D-ribosyl)imidazole-4-carboxamide + (6S)-5,6,7,8-tetrahydrofolate [RHEA:22192]

Sub-pathway: N(1)-(5-phospho-D-ribosyl)glycinamide from 5-phospho-alpha-D-ribose 1-diphosphate
Step 1 of 2: amidophosphoribosyltransferase (EC 2.4.2.14). Genes: purF (FB00_02835, A0A0H2KVW4), purF (E1O70_08400, A0A4Y8R471)
  5-phospho-beta-D-ribosylamine + L-glutamate + diphosphate = 5-phospho-alpha-D-ribose 1-diphosphate + L-glutamine + H2O [RHEA:14905]
Step 2 of 2: phosphoribosylamine--glycine ligase (EC 6.3.4.13). Genes: purD (FB00_14610, A0A0H2KKP8), purD (E1O70_07930, A0A4Y8R4U1)
  5-phospho-beta-D-ribosylamine + glycine + ATP = N(1)-(5-phospho-beta-D-ribosyl)glycinamide + ADP + phosphate + H(+) [RHEA:17453]

Sub-pathway: N(2)-formyl-N(1)-(5-phospho-D-ribosyl)glycinamide from N(1)-(5-phospho-D-ribosyl)glycinamide (10-formyl THF route)
Step 1 of 1: phosphoribosylglycinamide formyltransferase 1 (EC 2.1.2.2). Genes: purN (FB00_12010, A0A0H2KN44), purN (E1O70_09845, A0A4Y8R267)
  N(1)-(5-phospho-beta-D-ribosyl)glycinamide + (6R)-10-formyltetrahydrofolate = N(2)-formyl-N(1)-(5-phospho-beta-D-ribosyl)glycinamide + (6S)-5,6,7,8-tetrahydrofolate + H(+) [RHEA:15053]

Sub-pathway: 5-amino-1-(5-phospho-D-ribosyl)imidazole from N(2)-formyl-N(1)-(5-phospho-D-ribosyl)glycinamide
Step 1 of 2: phosphoribosylformylglycinamidine synthase (EC 6.3.5.3). Genes: purS (FB00_14640, A0A0H2L1E5), purL (FB00_02600, A0A0H2L6T2), purL (E1O70_08145, A0A4Y8R3R3), purS (E1O70_07965, A0A4Y8R508)
  N(2)-formyl-N(1)-(5-phospho-beta-D-ribosyl)glycinamide + L-glutamine + ATP + H2O = 2-formamido-N(1)-(5-O-phospho-beta-D-ribosyl)acetamidine + L-glutamate + ADP + phosphate + H(+) [RHEA:17129]
Step 1 of 2: phosphoribosylformylglycinamidine synthase (EC 6.3.5.3); glutaminase (EC 3.5.1.2). Genes: purQ (FB00_14645, A0A0H2KLJ2), purQ (E1O70_07970, A0A4Y8R476)
  N(2)-formyl-N(1)-(5-phospho-beta-D-ribosyl)glycinamide + L-glutamine + ATP + H2O = 2-formamido-N(1)-(5-O-phospho-beta-D-ribosyl)acetamidine + L-glutamate + ADP + phosphate + H(+) [RHEA:17129]
  L-glutamine + H2O = L-glutamate + NH4(+) [RHEA:15889]
Step 2 of 2: phosphoribosylformylglycinamidine cyclo-ligase (EC 6.3.3.1). Genes: purM (FB00_02840, A0A0H2KQZ9), purM (E1O70_08405, A0A4Y8R449)
  2-formamido-N(1)-(5-O-phospho-beta-D-ribosyl)acetamidine + ATP = 5-amino-1-(5-phospho-beta-D-ribosyl)imidazole + ADP + phosphate + H(+) [RHEA:23032]

Sub-pathway: 5-amino-1-(5-phospho-D-ribosyl)imidazole-4-carboxylate from 5-amino-1-(5-phospho-D-ribosyl)imidazole (N5-CAIR route)
Step 1 of 2: 5-(carboxyamino)imidazole ribonucleotide synthase (EC 6.3.4.18). Genes: purK (FB00_06745, A0A0H2KPK9), purK (E1O70_13230, A0A4Y8R1G1)
  5-amino-1-(5-phospho-beta-D-ribosyl)imidazole + hydrogencarbonate + ATP = 5-carboxyamino-1-(5-phospho-D-ribosyl)imidazole + ADP + phosphate + 2 H(+) [RHEA:19317]
Step 2 of 2: 5-(carboxyamino)imidazole ribonucleotide mutase (EC 5.4.99.18). Genes: purE (FB00_06750, A0A0H2KPM1), purE (E1O70_13225, A0A4Y8R1V9)
  5-carboxyamino-1-(5-phospho-D-ribosyl)imidazole + H(+) = 5-amino-1-(5-phospho-D-ribosyl)imidazole-4-carboxylate [RHEA:13193]

Sub-pathway: 5-amino-1-(5-phospho-D-ribosyl)imidazole-4-carboxamide from 5-amino-1-(5-phospho-D-ribosyl)imidazole-4-carboxylate
Step 1 of 2: phosphoribosylaminoimidazolesuccinocarboxamide synthase (EC 6.3.2.6). Genes: purC (FB00_14620, A0A0H2KLI8), purC (E1O70_07945, A0A4Y8R5N6)
  5-amino-1-(5-phospho-D-ribosyl)imidazole-4-carboxylate + L-aspartate + ATP = (2S)-2-[5-amino-1-(5-phospho-beta-D-ribosyl)imidazole-4-carboxamido]succinate + ADP + phosphate + 2 H(+) [RHEA:22628]
Step 2 of 2: adenylosuccinate lyase (EC 4.3.2.2). Genes: purB (E1O70_06835, A0A4Y8R396)
  (2S)-2-[5-amino-1-(5-phospho-beta-D-ribosyl)imidazole-4-carboxamido]succinate = 5-amino-1-(5-phospho-beta-D-ribosyl)imidazole-4-carboxamide + fumarate [RHEA:23920]
  N(6)-(1,2-dicarboxyethyl)-AMP = fumarate + AMP [RHEA:16853]

Sub-pathway: formate from 10-formyl-5,6,7,8-tetrahydrofolate
Step 1 of 1: formyltetrahydrofolate deformylase (EC 3.5.1.10). Genes: purU (FB00_17215, A0A0H2KJ70), purU (E1O70_09770, A0A4Y8R274)
  (6R)-10-formyltetrahydrofolate + H2O = (6S)-5,6,7,8-tetrahydrofolate + formate + H(+) [RHEA:19833]

Pathway: IMP biosynthesis via de novo pathway (purine metabolism) in Cellulosimicrobium funkei.
